# Lysine degradation - Vidua chalybeata (village indigobird)
KEGG pathway vcha00310
Organism: Vidua chalybeata (village indigobird) (Eukaryotes > Animals > Birds > Passeriformes)
Projected from a reference pathway through KEGG orthologs, so not all of it need apply to this organism.
Only part of this genome's gene assignments is listed here.
Class: Metabolism > Amino acid metabolism

Lysine degradation, lysine => saccharopine => acetoacetyl-CoA (module M00032, complete in this genome):
(1) L-Lysine => N6-(L-1,3-Dicarboxypropyl)-L-lysine. N6-(L-1,3-Dicarboxypropyl)-L-lysine + NADP+ + H2O <=> L-Lysine + 2-Oxoglutarate + NADPH + H+ (R00716, EC 1.5.1.8). Catalysed by alpha-aminoadipic semialdehyde synthase: AASS (128788352).
(2) N6-(L-1,3-Dicarboxypropyl)-L-lysine <=> L-2-Aminoadipate 6-semialdehyde. N6-(L-1,3-Dicarboxypropyl)-L-lysine + NAD+ + H2O <=> L-Glutamate + L-2-Aminoadipate 6-semialdehyde + NADH + H+ (R02313, EC 1.5.1.9). Catalysed by alpha-aminoadipic semialdehyde synthase: AASS.
(3) L-2-Aminoadipate 6-semialdehyde => L-2-Aminoadipate. L-2-Aminoadipate 6-semialdehyde + NAD+ + H2O <=> L-2-Aminoadipate + NADH + H+ (R03102, EC 1.2.1.31). Catalysed by aldehyde dehydrogenase family 7 member A1: ALDH7A1 (128782333). Alternatively: L-2-Aminoadipate 6-semialdehyde + NADP+ + H2O <=> L-2-Aminoadipate + NADPH + H+ (R03103, EC 1.2.1.31). Catalysed by aldehyde dehydrogenase family 7 member A1: ALDH7A1.
(4) L-2-Aminoadipate <=> 2-Oxoadipate. L-2-Aminoadipate + 2-Oxoglutarate <=> 2-Oxoadipate + L-Glutamate (R01939, EC 2.6.1.39). Catalysed by kynurenine/2-aminoadipate aminotransferase: AADAT (128786877).
(5) 2-Oxoadipate + Enzyme N6-(lipoyl)lysine => [Dihydrolipoyllysine-residue succinyltransferase] S-glutaryldihydrolipoyllysine. 2-Oxoadipate + Enzyme N6-(lipoyl)lysine <=> [Dihydrolipoyllysine-residue succinyltransferase] S-glutaryldihydrolipoyllysine + CO2 (R01940, EC 1.2.4.-). Catalysed by 2-oxoadipate dehydrogenase E1 component: DHTKD1 (128788088). Alternatively: 2-Oxoadipate + Thiamin diphosphate <=> 4-Carboxy-1-hydroxybutyryl-ThPP + CO2 (R13166, EC 1.2.4.-). Catalysed by 2-oxoadipate dehydrogenase E1 component: DHTKD1. Then: 4-Carboxy-1-hydroxybutyryl-ThPP + Enzyme N6-(lipoyl)lysine <=> [Dihydrolipoyllysine-residue succinyltransferase] S-glutaryldihydrolipoyllysine + Thiamin diphosphate (R13167, EC 1.2.4.-). Catalysed by 2-oxoadipate dehydrogenase E1 component: DHTKD1.
(6) [Dihydrolipoyllysine-residue succinyltransferase] S-glutaryldihydrolipoyllysine => Glutaryl-CoA. Glutaryl-CoA + Enzyme N6-(dihydrolipoyl)lysine <=> CoA + [Dihydrolipoyllysine-residue succinyltransferase] S-glutaryldihydrolipoyllysine (R02571, EC 2.3.1.61). Catalysed by 2-oxoglutarate dehydrogenase E2 component (dihydrolipoamide succinyltransferase): DLST (128789254).
* Alternative to steps 5-6: 2-Oxoadipate => Glutaryl-CoA. 2-Oxoadipate + CoA + NAD+ <=> Glutaryl-CoA + CO2 + NADH + H+ (R01933, EC 1.2.1.-). Catalysed by dihydrolipoyl dehydrogenase: DLD (128788346); 2-oxoglutarate dehydrogenase E2 component (dihydrolipoamide succinyltransferase): DLST; 2-oxoadipate dehydrogenase E1 component: DHTKD1.
(7) New starting compound: Enzyme N6-(dihydrolipoyl)lysine => Enzyme N6-(lipoyl)lysine. Enzyme N6-(dihydrolipoyl)lysine + NAD+ <=> Enzyme N6-(lipoyl)lysine + NADH + H+ (R07618, EC 1.8.1.4). Catalysed by dihydrolipoyl dehydrogenase: DLD.
(8) From the product of step 6: Glutaryl-CoA => Crotonoyl-CoA. Glutaryl-CoA + Electron-transferring flavoprotein <=> Crotonoyl-CoA + Reduced electron-transferring flavoprotein + CO2 (R02488, EC 1.3.8.6). Catalysed by glutaryl-CoA dehydrogenase: GCDH (128782621).
(9) Crotonoyl-CoA => (S)-3-Hydroxybutanoyl-CoA. (S)-3-Hydroxybutanoyl-CoA <=> Crotonoyl-CoA + H2O (R03026, EC 4.2.1.17). Catalysed by enoyl-CoA hydratase: ECHS1 (128791609); enoyl-CoA hydratase / 3-hydroxyacyl-CoA dehydrogenase / 3,2-trans-enoyl-CoA isomerase: EHHADH (128793183); enoyl-CoA hydratase / long-chain 3-hydroxyacyl-CoA dehydrogenase: HADHA (128785154).
(10) (S)-3-Hydroxybutanoyl-CoA <=> Acetoacetyl-CoA. (S)-3-Hydroxybutanoyl-CoA + NAD+ <=> Acetoacetyl-CoA + NADH + H+ (R01975, EC 1.1.1.35). Catalysed by 3-hydroxyacyl-CoA dehydrogenase: HADH (128787391); enoyl-CoA hydratase / 3-hydroxyacyl-CoA dehydrogenase / 3,2-trans-enoyl-CoA isomerase: EHHADH.

Further reactions:
* Acetoacetyl-CoA => Acetyl-CoA. 2 Acetyl-CoA <=> CoA + Acetoacetyl-CoA (R00238, EC 2.3.1.9). Catalysed by acetyl-CoA C-acetyltransferase: ACAT1 (128782233), ACAT2 (128785496).
* L-Pipecolate => (S)-2,3,4,5-Tetrahydropyridine-2-carboxylate. L-Pipecolate + Oxygen <=> (S)-2,3,4,5-Tetrahydropyridine-2-carboxylate + Hydrogen peroxide (R02204, EC 1.5.3.7). Catalysed by sarcosine oxidase / L-pipecolate oxidase: PIPOX (128798118).
* Protein lysine => Procollagen 5-hydroxy-L-lysine. Protein lysine + 2-Oxoglutarate + Oxygen <=> Procollagen 5-hydroxy-L-lysine + Succinate + CO2 (R03376, EC 1.14.11.4). Catalysed by procollagen-lysine,2-oxoglutarate 5-dioxygenase 2: PLOD2 (128793109).
* Procollagen 5-hydroxy-L-lysine => 5-(D-Galactosyloxy)-L-lysine-procollagen. UDP-alpha-D-galactose + Procollagen 5-hydroxy-L-lysine <=> UDP + 5-(D-Galactosyloxy)-L-lysine-procollagen (R03380, EC 2.4.1.50). Catalysed by collagen beta-1,O-galactosyltransferase: COLGALT2 (128792238), COLGALT1 (128802056).
* Protein lysine => Protein N6-methyl-L-lysine. Protein lysine + S-Adenosyl-L-methionine <=> Protein N6-methyl-L-lysine + S-Adenosyl-L-homocysteine (R03875, EC 2.1.1.354, 2.1.1.355, 2.1.1.356, 2.1.1.357, 2.1.1.360, 2.1.1.361, 2.1.1.364, 2.1.1.367). Catalysed by [histone H3]-lysine9 N-methyltransferase (ecotropic virus integration site 1 protein): MECOM (128793151); [histone H3]-lysine4 N-trimethyltransferase ASH1L: ASH1L (128801121); [histone H3]-lysine4 N-trimethyltransferase MLL1: KMT2A (128799101); [histone H3]-lysine4 N-trimethyltransferase MLL3: KMT2C (128787893); [histone H3]-lysine4 N-trimethyltransferase MLL5: KMT2E (128788003); [histone H3]-lysine4 N-trimethyltransferase SETD1: SETD1B (128797100); [histone H3]-lysine36 N-dimethyltransferase NSD2: NSD2 (128786745); [histone H3]-lysine4/36 N-trimethyltransferase SMYD: SMYD3 (128785297); [histone H3]-lysine79 N-trimethyltransferase: DOT1L (128800434); [histone H3]-lysine27 N-trimethyltransferase EZH2: EZH2 (128795671); [histone H3]-lysine4 N-methyltransferase: SETD7 (128787013); [histone H3]-lysine9 N-trimethyltransferase PRDM2: PRDM2 (128798952); [histone H3]-lysine36 N-dimethyltransferase NSD1: NSD1 (128795785); [histone H3]-lysine27 N-trimethyltransferase EZH1: EZH1 (128800057); [histone H4]-lysine20 N-methyltransferase PRDM6: PRDM6 (128782201); [histone H3]-lysine9 N-methyltransferase: PRDM16 (128798961).
* Protein N6-methyl-L-lysine => Protein N6,N6-dimethyl-L-lysine. S-Adenosyl-L-methionine + Protein N6-methyl-L-lysine <=> S-Adenosyl-L-homocysteine + Protein N6,N6-dimethyl-L-lysine (R04866, EC 2.1.1.354, 2.1.1.355, 2.1.1.356, 2.1.1.357, 2.1.1.360). Catalysed by [histone H3]-lysine4 N-trimethyltransferase ASH1L: ASH1L; [histone H3]-lysine4 N-trimethyltransferase MLL1: KMT2A; [histone H3]-lysine4 N-trimethyltransferase MLL3: KMT2C; [histone H3]-lysine4 N-trimethyltransferase MLL5: KMT2E; [histone H3]-lysine4 N-trimethyltransferase SETD1: SETD1B; [histone H3]-lysine36 N-dimethyltransferase NSD2: NSD2; [histone H3]-lysine4/36 N-trimethyltransferase SMYD: SMYD3; [histone H3]-lysine79 N-trimethyltransferase: DOT1L; [histone H3]-lysine27 N-trimethyltransferase EZH2: EZH2; [histone H3]-lysine9 N-trimethyltransferase PRDM2: PRDM2; [histone H3]-lysine36 N-dimethyltransferase NSD1: NSD1; [histone H3]-lysine27 N-trimethyltransferase EZH1: EZH1.
* Protein N6,N6-dimethyl-L-lysine => Protein N6,N6,N6-trimethyl-L-lysine. S-Adenosyl-L-methionine + Protein N6,N6-dimethyl-L-lysine <=> S-Adenosyl-L-homocysteine + Protein N6,N6,N6-trimethyl-L-lysine (R04867, EC 2.1.1.354, 2.1.1.355, 2.1.1.356, 2.1.1.360). Catalysed by [histone H3]-lysine4 N-trimethyltransferase ASH1L: ASH1L; [histone H3]-lysine4 N-trimethyltransferase MLL1: KMT2A; [histone H3]-lysine4 N-trimethyltransferase MLL3: KMT2C; [histone H3]-lysine4 N-trimethyltransferase MLL5: KMT2E; [histone H3]-lysine4 N-trimethyltransferase SETD1: SETD1B; [histone H3]-lysine36 N-dimethyltransferase NSD2: NSD2; [histone H3]-lysine4/36 N-trimethyltransferase SMYD: SMYD3; [histone H3]-lysine79 N-trimethyltransferase: DOT1L; [histone H3]-lysine27 N-trimethyltransferase EZH2: EZH2; [histone H3]-lysine9 N-trimethyltransferase PRDM2: PRDM2; [histone H3]-lysine36 N-dimethyltransferase NSD1: NSD1; [histone H3]-lysine27 N-trimethyltransferase EZH1: EZH1.
* N6,N6,N6-Trimethyl-L-lysine => (3S)-3-Hydroxy-N6,N6,N6-trimethyl-L-lysine. N6,N6,N6-Trimethyl-L-lysine + 2-Oxoglutarate + Oxygen <=> (3S)-3-Hydroxy-N6,N6,N6-trimethyl-L-lysine + Succinate + CO2 (R03451, EC 1.14.11.8). Catalysed by trimethyllysine dioxygenase: TMLHE (128795333).
* 4-Trimethylammoniobutanal => 4-Trimethylammoniobutanoate. 4-Trimethylammoniobutanal + NAD+ + H2O <=> 4-Trimethylammoniobutanoate + NADH + H+ (R03283, EC 1.2.1.3, 1.2.1.47). Catalysed by aldehyde dehydrogenase family 9 member A1: ALDH9A1 (128791984); aldehyde dehydrogenase family 7 member A1: ALDH7A1.

Modules complete in this genome:
* Lysine degradation, lysine => saccharopine => acetoacetyl-CoA (M00032)
